# Predicted complex METAP1D-PRICKLE4
Organism: Homo sapiens
Complex Portal accession: CPX-25373

Components:
- PRICKLE4 (Prickle-like protein 4, UniProt Q2TBC4)
- METAP1D (Methionine aminopeptidase 1D, mitochondrial, UniProt Q6UB28)

hu.MAP: huMAP3_06800.1
Evidence: machine learning method evidence used in automatic assertion (ECO:0008004)